7-cyano-7-deazaguanine biosynthesis in Chryseobacterium rhizoplanae

Class: Purine metabolism. Proteins placed by automatic annotation (unreviewed entries).

Member: 6-carboxytetrahydropterin synthase (EC 4.1.2.50). Genes: SAMN06265171_103232 (A0A521CP99)
  7,8-dihydroneopterin 3'-triphosphate + H2O = 6-carboxy-5,6,7,8-tetrahydropterin + triphosphate + acetaldehyde + 2 H(+) [RHEA:27966]
Member: 7-carboxy-7-deazaguanine synthase (EC 4.3.99.3). Genes: queE (SAMN06265171_10797, A0A521E952)
  6-carboxy-5,6,7,8-tetrahydropterin + H(+) = 7-carboxy-7-carbaguanine + NH4(+) [RHEA:27974]
